EMBL GEMs Lactobacillus nagelii DSM 13675: Methionine Metabolism
Organism: Lactobacillus nagelii DSM 13675
22 reactions and 13 genes.
The model file names no subsystems; reactions are grouped by the subsystem or pathway that their identifiers have in BiGG, VMH, KEGG or MetaCyc, so a group may be only a fragment of its pathway.

1. Homoserine O trans acetylase, EC 2.3.1.31
   Acetyl-CoA + L-Homoserine ⇌ Coenzyme A + O Acetyl L homoserine  (cytosol)
   Genes: G6O73_RS00370 [WP_057884712_1] or G6O73_RS00600 [WP_057884753_1]

2. O acetylhomoserine  thiol  lyase, EC 2.5.1.49
   Hydrogen sulfide + O Acetyl L homoserine → Acetate + H+ + L-Homocysteine  (cytosol)
   Genes: G6O73_RS00370 [WP_057884712_1] or G6O73_RS06325 [WP_057885455_1] or G6O73_RS03625 [WP_057885955_1]

3. Adenosylhomocysteinase, EC 3.3.1.1
   S-Adenosyl-L-homocysteine + H2O ⇌ Adenosine + L-Homocysteine  (cytosol)

4. Homocysteine S-methyltransferase, EC 2.1.1.10
   S-Adenosyl-L-methionine + L-Homocysteine → S-Adenosyl-L-homocysteine + H+ + L-Methionine  (cytosol)
   Genes: mmuM [WP_057886551_1]

5. S-adenosylhomocysteine nucleosidase, EC 3.2.2.9
   S-Adenosyl-L-homocysteine + H2O → Adenine + S-Ribosyl-L-homocysteine  (cytosol)
   Genes: G6O73_RS02420 [WP_057885735_1]

6. S-ribosylhomocysteine cleavage enzyme, EC 4.4.1.21
   S-Ribosyl-L-homocysteine → 4,5-dihydroxy-2,3-pentanedione + L-Homocysteine  (cytosol)
   Genes: G6O73_RS07485 [WP_057886413_1]

7. 4,5-dihydroxy-2,3-pentanedione cyclization (spontaneous)
   4,5-dihydroxy-2,3-pentanedione → H2O + 4-hydroxy-5-methyl-3(2H)-furanone  (cytosol)
   Genes: none (spontaneous)

8. Homocysteine Methyltransferase, EC 2.1.1.10
   L-Homocysteine + S-Methyl-L-methionine → H+ + 2 L-Methionine  (cytosol)
   Genes: mmuM [WP_057886551_1]

9. Methionine adenosyltransferase, EC 2.5.1.6
   ATP + H2O + L-Methionine → S-Adenosyl-L-methionine + Phosphate + Diphosphate  (cytosol)
   Genes: metK [WP_057885345_1] or metK [WP_057886793_1]

10. Methionine oxidation (spontaneous)
   Hydrogen peroxide + L-Methionine → H2O + L-Methionine Sulfoxide  (cytosol)
   Genes: none (spontaneous)

11. L-methionine-S-oxide reductase, EC 1.8.4.14
   L-Methionine Sulfoxide + Reduced thioredoxin → H2O + L-Methionine + Oxidized thioredoxin  (cytosol)
   Genes: msrB [WP_057885452_1]

12. Methionine oxidation 2 (spontaneous)
   Hydrogen peroxide + L-Methionine → H2O + L-methionine-R-sulfoxide  (cytosol)
   Genes: none (spontaneous)

13. L-methionine-R-sulfoxide reductase, EC 1.8.4.14
   L-methionine-R-sulfoxide + Reduced thioredoxin → H2O + L-Methionine + Oxidized thioredoxin  (cytosol)
   Genes: msrB [WP_057885452_1]

14. Methionine synthase, EC 2.1.1.13
   5-Methyltetrahydrofolate + L-Homocysteine → H+ + L-Methionine + 5,6,7,8-Tetrahydrofolate  (cytosol)
   Genes: metE [WP_057885516_1] or G6O73_RS06465 [WP_057885639_1]

15. METS, EC 2.1.1.13
   5-Methyltetrahydrofolate + L-Homocysteine → L-Methionine + 5,6,7,8-Tetrahydrofolate  (cytosol)
   Genes: metE [WP_057885516_1]

16. Metb1, EC 2.5.1.48
   L-Cysteine + O Acetyl L homoserine → Acetate + L-Cystathionine + H+  (cytosol)
   Genes: G6O73_RS03625 [WP_057885955_1]

17. Cystathionine g lyase, EC 4.4.1.1
   L-Cystathionine + H2O → 2-Oxobutanoate + L-Cysteine + Ammonium  (cytosol)
   Genes: G6O73_RS03625 [WP_057885955_1]

18. O-succinylhomoserine lyase (L-cysteine), EC 2.5.1.48
   L-Cysteine + O-Succinyl-L-homoserine → L-Cystathionine + H+ + Succinate  (cytosol)
   Genes: G6O73_RS06325 [WP_057885455_1] or G6O73_RS03625 [WP_057885955_1]

19. Cystathionine b-lyase, EC 4.4.1.8
   L-Cystathionine + H2O → L-Homocysteine + Ammonium + Pyruvate  (cytosol)
   Genes: G6O73_RS00125 [WP_057884671_1] or G6O73_RS06330 [WP_057885454_1] or G6O73_RS06325 [WP_057885455_1]

20. Homoserine O-succinyltransferase, EC 2.3.1.46
   L-Homoserine + Succinyl-CoA → Coenzyme A + O-Succinyl-L-homoserine  (cytosol)
   Genes: G6O73_RS00600 [WP_057884753_1]

21. O-succinylhomoserine lyase (H2S), EC 2.5.1.48
   Hydrogen sulfide + O-Succinyl-L-homoserine → H+ + L-Homocysteine + Succinate  (cytosol)
   Genes: G6O73_RS00370 [WP_057884712_1] or G6O73_RS03625 [WP_057885955_1]

22. O succinylhomoserine lyase  elimination   reversible, EC 4.2.99.9
   H2O + O-Succinyl-L-homoserine → 2-Oxobutanoate + H+ + Ammonium + Succinate  (cytosol)
   Genes: G6O73_RS03625 [WP_057885955_1]